# Mismatch repair - Fructilactobacillus myrtifloralis
KEGG pathway fmt03430
Organism: Fructilactobacillus myrtifloralis (Prokaryotes > Bacteria > Bacilli > Fructilactobacillus)
Genes are placed on KEGG's reference pathway by orthology. The organism may not use every step.
Only part of this genome's gene assignments is listed here.
Class: Genetic Information Processing > Replication and repair

[Genes]
ligA (M3M35_02895): DNA ligase (NAD+) [K01972; EC 6.5.1.2]
dnaE (M3M35_01595): DNA polymerase III subunit alpha [K02337; EC 2.7.7.7]
dnaN (M3M35_04810): DNA polymerase III subunit beta [K02338; EC 2.7.7.7]
holA (M3M35_02155): DNA polymerase III subunit delta [K02340; EC 2.7.7.7]
holB (M3M35_06495): DNA polymerase III subunit delta' [K02341; EC 2.7.7.7]
dnaX (M3M35_06460): DNA polymerase III subunit gamma/tau [K02343; EC 2.7.7.7]
ssb (M3M35_04840): single-strand DNA-binding protein [K03111]
mutS (M3M35_00425): DNA mismatch repair protein MutS [K03555]
mutL (M3M35_00430): DNA mismatch repair protein MutL [K03572]
xseA (M3M35_01060): exodeoxyribonuclease VII large subunit [K03601; EC 3.1.11.6]
recJ (M3M35_02075): single-stranded-DNA-specific exonuclease [K07462; EC 3.1.-.-]
